A KEGG organism pathway
Organism: Falco cherrug (Saker falcon) (Eukaryotes > Animals > Birds > Falconiformes)
Projected from a reference pathway through KEGG orthologs, so not all of it need apply to this organism.

## Reactions
- Capecitabine (JAN/USP/INN) => 5'-Deoxy-5-fluorocytidine. Capecitabine + H2O <=> 5'-Deoxy-5-fluorocytidine + 1-Pentanol + CO2 (R08220, EC 3.1.1.1). Catalysed by carboxylesterase 1: 102058343; carboxylesterase 2: 102058178.
- 5'-Deoxy-5-fluorocytidine => Doxifluridine (JP19/INN). 5'-Deoxy-5-fluorocytidine + H2O <=> 5'-Deoxy-5-fluorouridine + Ammonia (R08221, EC 3.5.4.5). Catalysed by cytidine deaminase: CDA (102051383).
- Fluorouracil (JP19/USP/INN) => 5,6-Dihydro-5-fluorouracil. 5-FU + NADPH + H+ <=> 5,6-Dihydro-5-fluorouracil + NADP+ (R08226, EC 1.3.1.2). Catalysed by dihydropyrimidine dehydrogenase (NADP+): DPYD (102050877).
- 5,6-Dihydro-5-fluorouracil => alpha-Fluoro-beta-ureidopropionic acid. 5,6-Dihydro-5-fluorouracil + H2O <=> alpha-Fluoro-beta-ureidopropionic acid (R08227, EC 3.5.2.2). Catalysed by dihydropyrimidinase: DPYS (102052745).
- alpha-Fluoro-beta-ureidopropionic acid => alpha-Fluoro-beta-alanine. alpha-Fluoro-beta-ureidopropionic acid + H2O <=> alpha-Fluoro-beta-alanine + CO2 + Ammonia (R08228, EC 3.5.1.6). Catalysed by beta-ureidopropionase: UPB1 (102052174).
- Fluorouracil (JP19/USP/INN) <=> 5-Fluorouridine. 5-FU + alpha-D-Ribose 1-phosphate <=> 5-Fluorouridine + Orthophosphate (R08229, EC 2.4.2.3). Catalysed by uridine phosphorylase: UPP1 (102046983), UPP2 (102055231).
- 5-Fluorouridine => 5-Fluorouridine monophosphate. 5-Fluorouridine + ATP <=> 5-Fluorouridine monophosphate + ADP (R08232, EC 2.7.1.48). Catalysed by uridine kinase: 102054658, UCK2 (102049867), UCK1 (102058505), UCKL1 (102059986).
- 5-Fluorouridine monophosphate => 5-Fluorouridine diphosphate. ATP + 5-Fluorouridine monophosphate <=> ADP + 5-Fluorouridine diphosphate (R11891, EC 2.7.4.14). Catalysed by UMP-CMP kinase: CMPK1 (102050231).
- 5-Fluorouridine diphosphate => 5-Fluorodeoxyuridine diphosphate. 5-Fluorodeoxyuridine diphosphate + Thioredoxin disulfide + H2O <=> 5-Fluorouridine diphosphate + Thioredoxin (R11893, EC 1.17.4.1). Catalysed by ribonucleoside-diphosphate reductase subunit M1: RRM1 (102046747); ribonucleoside-diphosphate reductase subunit M2: RRM2 (102056241), RRM2B (102054305).
- 5-Fluorodeoxyuridine diphosphate => 5-Fluorodeoxyuridine triphosphate. ATP + 5-Fluorodeoxyuridine diphosphate <=> ADP + 5-Fluorodeoxyuridine triphosphate (R11895, EC 2.7.4.6). Catalysed by nucleoside-diphosphate kinase: 102052517, NME7 (102048061), NME4 (102049578), NME3 (102052304), NME6 (106631445).
- 5-Fluorodeoxyuridine triphosphate => 5-Fluorodeoxyuridine monophosphate. 5-Fluorodeoxyuridine triphosphate + H2O <=> 5-Fluorodeoxyuridine monophosphate + Diphosphate (R11896, EC 3.6.1.23). Catalysed by dUTP diphosphatase: DUT (102059606).
- 5-Fluorodeoxyuridine monophosphate => 5-Fluorodeoxyuridine diphosphate. ATP + 5-Fluorodeoxyuridine monophosphate <=> ADP + 5-Fluorodeoxyuridine diphosphate (R11892, EC 2.7.4.14). Catalysed by UMP-CMP kinase: CMPK1.
- 5-Fluorouridine diphosphate => 5-Fluorouridine triphosphate. ATP + 5-Fluorouridine diphosphate <=> ADP + 5-Fluorouridine triphosphate (R11894, EC 2.7.4.6). Catalysed by nucleoside-diphosphate kinase: 102052517, NME7, NME4, NME3, NME6.
- Floxuridine (USP/INN) => 5-Fluorodeoxyuridine monophosphate. 5-Fluorodeoxyuridine + ATP <=> 5-Fluorodeoxyuridine monophosphate + ADP (R08233, EC 2.7.1.21). Catalysed by thymidine kinase: TK1 (102052420), TK2 (102057327).
- Fluorouracil (JP19/USP/INN) => 5-Fluorouridine monophosphate. 5-FU + 5-Phospho-alpha-D-ribose 1-diphosphate <=> 5-Fluorouridine monophosphate + Diphosphate (R08231, EC 2.4.2.10). Catalysed by uridine monophosphate synthetase: UMPS (102047938).
- Mercaptopurine (INN) => 6-Thiourate. 6-Mercaptopurine + 2 H2O + 2 Oxygen <=> 6-Thiourate + 2 Hydrogen peroxide (R08235, EC 1.17.3.2). Catalysed by xanthine dehydrogenase/oxidase: XDH (102052812).
- Mercaptopurine (INN) => 6-Methylmercaptopurine. 6-Mercaptopurine + S-Adenosyl-L-methionine <=> 6-Methylmercaptopurine + S-Adenosyl-L-homocysteine (R08236, EC 2.1.1.67). Catalysed by thiopurine S-methyltransferase: TPMT (102050950).
- 6-Methylmercaptopurine => 6-Methylthiopurine 5'-monophosphate ribonucleotide. 6-Methylmercaptopurine + 5-Phospho-alpha-D-ribose 1-diphosphate <=> 6-Methylthiopurine 5'-monophosphate ribonucleotide + Diphosphate (R08238, EC 2.4.2.8). Catalysed by hypoxanthine phosphoribosyltransferase: HPRT1 (102050215), 102057774.
- Mercaptopurine (INN) => 6-Thioinosine-5'-monophosphate. 6-Mercaptopurine + 5-Phospho-alpha-D-ribose 1-diphosphate <=> 6-Thioinosine-5'-monophosphate + Diphosphate (R08237, EC 2.4.2.8). Catalysed by hypoxanthine phosphoribosyltransferase: HPRT1, 102057774.
- 6-Thioinosine-5'-monophosphate => 6-Methylthiopurine 5'-monophosphate ribonucleotide. 6-Thioinosine-5'-monophosphate + S-Adenosyl-L-methionine <=> 6-Methylthiopurine 5'-monophosphate ribonucleotide + S-Adenosyl-L-homocysteine (R08239, EC 2.1.1.67). Catalysed by thiopurine S-methyltransferase: TPMT.
- 6-Thioinosine-5'-monophosphate => 6-Thioxanthine 5'-monophosphate. 6-Thioinosine-5'-monophosphate + NAD+ + H2O <=> 6-Thioxanthine 5'-monophosphate + NADH + H+ (R08240, EC 1.1.1.205). Catalysed by IMP dehydrogenase: IMPDH2 (102047666), IMPDH1 (102048907).
- 6-Thioxanthine 5'-monophosphate => 6-Thioguanosine monophosphate. 6-Thioxanthine 5'-monophosphate + ATP + L-Glutamine + H2O <=> 6-Thioguanosine monophosphate + AMP + Diphosphate + L-Glutamate (R08244, EC 6.3.5.2). Catalysed by GMP synthase (glutamine-hydrolysing): GMPS (102049417).
- 6-Thioguanosine monophosphate => 6-Methylthioguanosine monophosphate. 6-Thioguanosine monophosphate + S-Adenosyl-L-methionine <=> 6-Methylthioguanosine monophosphate + S-Adenosyl-L-homocysteine (R08246, EC 2.1.1.67). Catalysed by thiopurine S-methyltransferase: TPMT.
- 6-Mercaptopurine ribonucleoside triphosphate => 6-Thioinosine-5'-monophosphate. 6-Mercaptopurine ribonucleoside triphosphate + H2O <=> 6-Thioinosine-5'-monophosphate + Diphosphate (R08243, EC 3.6.1.66). Catalysed by XTP/dITP diphosphohydrolase: ITPA (102047274).
- Tioguanine (INN) => 6-Thioguanosine monophosphate. Thioguanine + 5-Phospho-alpha-D-ribose 1-diphosphate <=> 6-Thioguanosine monophosphate + Diphosphate (R08245, EC 2.4.2.8). Catalysed by hypoxanthine phosphoribosyltransferase: HPRT1, 102057774.
- Isoniazid (JP19/USP/INN) => N-Acetylisoniazid. Acetyl-CoA + Isoniazid <=> CoA + N-Acetylisoniazid (R08248, EC 2.3.1.5). Catalysed by arylamine N-acetyltransferase: 102049271, 102058986, 102049096.
- N-Acetylisoniazid => Isonicotinic acid + Acetylhydrazine. N-Acetylisoniazid + H2O <=> Acetylhydrazine + Isonicotinic acid (R08249, EC 3.1.1.1). Catalysed by carboxylesterase 1: 102058343.
- Acetylhydrazine => N,N'-Diacetylhydrazine. Acetyl-CoA + Acetylhydrazine <=> CoA + N,N'-Diacetylhydrazine (R08250, EC 2.3.1.5). Catalysed by arylamine N-acetyltransferase: 102049271, 102058986, 102049096.
- Hydrazine => Acetylhydrazine. Acetyl-CoA + Hydrazine <=> CoA + Acetylhydrazine (R11902, EC 2.3.1.5). Catalysed by arylamine N-acetyltransferase: 102049271, 102058986, 102049096.
- Hepatotoxins => R-S-Glutathione. Hepatotoxins + Glutathione <=> R-S-Glutathione (R11905, EC 2.5.1.18). Catalysed by glutathione S-transferase: 102056640, GSTO1 (102049754), MGST3 (102049517), MGST2 (102052313), MGST1 (102059971), 102049995, 102049827, 102049651, GSTT2B (102050011), GSTT4 (102050189).
- Isoniazid (JP19/USP/INN) => Hydrazine + Isonicotinic acid. Isoniazid + H2O <=> Isonicotinic acid + Hydrazine (R08251, EC 3.1.1.1). Catalysed by carboxylesterase 1: 102058343.
- Irinotecan (INN) => SN-38. Irinotecan + H2O <=> SN-38 + 1,4'-Bipiperidine-1'-carboxylic acid (R08255, EC 3.1.1.1). Catalysed by carboxylesterase 1: 102058343; carboxylesterase 2: 102058178.
- SN-38 => SN38 glucuronide. SN-38 + UDP-glucuronate <=> SN38 glucuronide + UDP (R08259, EC 2.4.1.17). Catalysed by glucuronosyltransferase: 102058629, 102049059.
- SN38 glucuronide => SN-38. SN38 glucuronide + H2O <=> SN-38 + D-Glucuronate (R08260, EC 3.2.1.31). Catalysed by beta-glucuronidase: GUSB (102054336).
- NPC => SN-38. NPC + H2O <=> SN-38 + 4-Amino-1-piperidinecarboxylic acid (R08258, EC 3.1.1.1). Catalysed by carboxylesterase 1: 102058343; carboxylesterase 2: 102058178.
- Isoniazid (JP19/USP/INN) => Isonicotinoyl radical. Isoniazid + Hydrogen peroxide <=> Isonicotinoyl radical + Diimine + 2 H2O (R11906, EC 1.11.2.2). Catalysed by myeloperoxidase: 102052208, 102052043.

This pathway is Drug metabolism - other enzymes - Falco cherrug (Saker falcon).
KEGG pathway fch00983
Class: Metabolism > Xenobiotics biodegradation and metabolism
